Pyridoxal 5'-phosphate salvage in Lomentospora prolificans

Class: Cofactor metabolism. Proteins placed by automatic annotation (unreviewed entries).

Other members. Genes: jhhlp_003857 (A0A2N3N9X8)
